# Carbohydrate metabolism > gluconeogenesis > pyruvate orthophosphate dikinase activity > regulatory pyruvate orthophosphate dikinase kinase

Organism: Allium sativum
Source: MapMan bin assignment (PLAZA 5.0)

Genes assigned to this bin (1):
- Asa2G03959

Identifier: 3.10.2.2
Parent bin: Carbohydrate metabolism > gluconeogenesis > pyruvate orthophosphate dikinase activity
